NAD(+) biosynthesis in Streptococcus oralis subsp. oralis

Class: Cofactor biosynthesis. Proteins placed by automatic annotation (unreviewed entries).

Sub-pathway: nicotinate D-ribonucleotide from nicotinate
Step 1 of 1: nicotinate phosphoribosyltransferase (EC 6.3.4.21). Genes: B7712_02390 (A0A1X1GS18)
  5-phospho-alpha-D-ribose 1-diphosphate + nicotinate + ATP + H2O = nicotinate beta-D-ribonucleotide + ADP + phosphate + diphosphate [RHEA:36163]

Sub-pathway: deamido-NAD(+) from nicotinate D-ribonucleotide
Step 1 of 1: nicotinate-nucleotide adenylyltransferase (EC 2.7.7.18). Genes: nadD (B7712_08270, A0A1X1I847)
  nicotinate beta-D-ribonucleotide + ATP + H(+) = deamido-NAD(+) + diphosphate [RHEA:22860]

Sub-pathway: NAD(+) from deamido-NAD(+) (ammonia route)
Step 1 of 1: NAD(+) synthase (EC 6.3.1.5). Genes: nadE (B7712_02385, A0A1X1II30)
  deamido-NAD(+) + NH4(+) + ATP = AMP + diphosphate + NAD(+) + H(+) [RHEA:21188]
